# Lipid metabolism > fatty acid metabolism > citrate shuttle > ATP-dependent citrate lyase heterodimer > alpha chain

Organism: Lotus japonicus
Source: MapMan bin assignment (MapMan store resource 543)

Genes assigned to this bin (3):
- lotjagi2g1v0322000
- lotjagi1g1v0750300
- lotjagi3g1v0130800

Identifier: 5.1.1.2.1
Parent bin: Lipid metabolism > fatty acid metabolism > citrate shuttle > ATP-dependent citrate lyase heterodimer
